# Nucleotide metabolism > deoxynucleotides > catabolism > deoxyuridine triphosphatase (DUT)

Organism: Davidia involucrata
Source: MapMan bin assignment (PLAZA 5.0)

Genes assigned to this bin (1):
- Dinv36073

Identifier: 6.3.3.2
Parent bin: Nucleotide metabolism > deoxynucleotides > catabolism
